Pyruvate metabolism in Salibacterium halotolerans S7
Subsystem of EMBL GEMs Salibacterium halotolerans S7, a genome-scale metabolic model of Salibacterium halotolerans S7. It holds 7 reactions and 7 genes.
The model file names no subsystems; reactions are grouped by the subsystem or pathway that their identifiers have in BiGG, VMH, KEGG or MetaCyc, so a group may be only a fragment of its pathway.

1. Acetate kinase, EC 2.7.2.15
   Acetate + ATP <=> Acetyl phosphate + ADP  (cytosol)
   Genes: WP_093338222.1

2. Phosphotransacetylase, EC 2.3.1.8
   Acetyl-CoA + Phosphate <=> Acetyl phosphate + CoA  (cytosol)
   Genes: WP_093337552.1

3. Acetyl-CoA synthetase, EC 6.2.1.1
   Acetate + ATP + CoA => Acetyl-CoA + AMP + Diphosphate  (cytosol)
   Genes: WP_093338255.1 or (WP_093337268.1 and WP_093338255.1)

4. Acetaldehyde dehydrogenase (acetylating), EC 1.2.1.10
   Acetaldehyde + CoA + NAD+ <=> Acetyl-CoA + H+ + NADH  (cytosol)
   Genes: WP_093338399.1

5. D-Lactaldehyde NAD+ oxidoreductase (glutathione-formylating)
   Reduced glutathione + D-Lactaldehyde + NAD+ <=> H+ + (R)-S-Lactoylglutathione + NADH  (cytosol)

6. Alcohol dehydrogenase  reverse rxn  acetaldehyde   ethanol, EC 1.1.1.71
   Acetaldehyde + H+ + NADH => Ethanol + NAD+  (cytosol)
   Genes: WP_093335680.1 or WP_093339322.1

7. Alcohol dehydrogenase (ethanol), EC 1.1.1.71
   Ethanol + NAD+ <=> Acetaldehyde + H+ + NADH  (cytosol)
   Genes: WP_093335680.1 or WP_093338399.1 or WP_093339322.1